N(7)-methylguanine-tRNA biosynthesis in Kluyvera genomosp. 3

Class: tRNA modification. Proteins placed by automatic annotation (unreviewed entries).

Member: tRNA (guanine(46)-N(7))-methyltransferase (EC 2.1.1.33). Genes: trmB (GY169_03985, A0A6G9RIC0)
  guanosine(46) in tRNA + S-adenosyl-L-methionine = N(7)-methylguanosine(46) in tRNA + S-adenosyl-L-homocysteine [RHEA:42708]
